# Coenzyme metabolism > tetrapyrrol biosynthesis > siroheme synthesis > uroporphyrinogen III methyltransferase

Organism: Arabidopsis thaliana
Source: MapMan bin assignment (Mercator4 X4, Ensembl Plants 39)

Genes assigned to this bin (1):
- UPM1 (urophorphyrin methylase 1)

Identifier: 7.12.3.1
Parent bin: Coenzyme metabolism > tetrapyrrol biosynthesis > siroheme synthesis
